Organism: Compostimonas suwonensis. Proteins placed by automatic annotation (unreviewed entries).

Sub-pathway: L-seryl-tRNA(Sec) from L-serine and tRNA(Sec)
Step 1 of 1: serine--tRNA ligase (EC 6.1.1.11). Genes: serS (CLV54_0143, A0A2M9C3K6)
  tRNA(Sec) + L-serine + ATP = L-seryl-tRNA(Sec) + AMP + diphosphate + H(+) [RHEA:42580]
  tRNA(Ser) + L-serine + ATP = L-seryl-tRNA(Ser) + AMP + diphosphate + H(+) [RHEA:12292]

Pathway: selenocysteinyl-tRNA(Sec) biosynthesis (aminoacyl-trna biosynthesis) in Compostimonas suwonensis.
